Organism: Capsicum annuum
Source: CannuumCyc enzyme list, placed on PMN pathways by enzyme name (computationally predicted pathway/genome database)

Reaction steps:
1. 4 H2O + GTP => 3 H+ + 2 phosphate + 2,5-diamino-6-(5-phospho-D-ribosylamino)pyrimidin-4(3H)-one + formate (EC 3.5.4.25)
   enzyme: GTP cyclohydrolase II, encoded by CA11g13400, CA11g13410, CA08g16030, CA01g15300, CA00g94980
2. H+ + H2O + 2,5-diamino-6-(5-phospho-D-ribosylamino)pyrimidin-4(3H)-one => 5-amino-6-(5-phospho-D-ribosylamino)uracil + ammonium (EC 3.5.4.26)
   enzyme: diaminohydroxyphosphoribosylaminopyrimidine deaminase, encoded by CA08g07050
3. 5-amino-6-(5-phospho-D-ribosylamino)uracil + NADPH + H+ => 5-amino-6-(5-phospho-D-ribitylamino)uracil + NADP+ (EC 1.1.1.193)
   enzyme: 5-amino-6-(5-phosphoribosylamino)uracil reductase, encoded by CA00g84170
4. 5-amino-6-(5-phospho-D-ribitylamino)uracil + H2O => 5-amino-6-(D-ribitylamino)uracil + phosphate (EC 3.1.3.104)
   enzyme: 5-amino-6-(5-phospho-D-ribitylamino)uracil phosphatase, encoded by CA01g02770, CA06g09210
5. D-ribulose 5-phosphate => H+ + formate + 1-deoxy-L-glycero-tetrulose 4-phosphate (EC 4.1.99.12)
   no enzyme is linked to this step in the database
6. 5-amino-6-(D-ribitylamino)uracil + 1-deoxy-L-glycero-tetrulose 4-phosphate => H+ + 6,7-dimethyl-8-(1-D-ribityl)lumazine + phosphate + 2 H2O (EC 2.5.1.78)
   enzyme: 6,7-dimethyl-8-ribityllumazine synthase, encoded by CA12g19380, CA00g10920
   follows step 4
7. H+ + 2 6,7-dimethyl-8-(1-D-ribityl)lumazine => 5-amino-6-(D-ribitylamino)uracil + riboflavin (EC 2.5.1.9)
   enzyme: riboflavin synthase, encoded by CA04g21010, CA01g27820, CA00g98490, CA07g13620, CA07g13810
8. ATP + riboflavin => FMN + ADP + H+ (EC 2.7.1.26)
   enzyme: riboflavin kinase, encoded by CA02g16760, CA07g14760
9. FMN + ATP + H+ <=> FAD + diphosphate (EC 2.7.7.2)
   enzyme: FMN adenylyltransferase, encoded by CA10g15520, CA05g05800, CA09g01940

Genes (21): CA11g13400, CA11g13410, CA08g16030, CA01g15300, CA00g94980, CA08g07050, CA00g84170, CA01g02770, CA06g09210, CA12g19380, CA00g10920, CA04g21010, CA01g27820, CA00g98490, CA07g13620, CA07g13810, CA02g16760, CA07g14760, CA10g15520, CA05g05800, CA09g01940

This is the pathway flavin biosynthesis I (bacteria and plants)

Identifier: RIBOSYN2-PWY
Synonyms: riboflavin, FMN and FAD biosynthesis; vitamin B2 biosynthesis
Pathway class: Flavin Biosynthesis
Evidence in the reference record: experimental

Summary (from the reference record of this pathway):
General background: Riboflavin (vitamin B2) is produced exclusively in microorganisms and plants and has to be taken up by humans through their diet. In addition, a large amount of riboflavin is manufactured biotechnically to satisfy the need for this vitamin in human and animal nutrition and as a food colorant [PMID 16010344]. Riboflavin is the precursor for the flavocoenzymes FMN and FAD which constitute essential cofactors in crucial life processes in all organisms such as electron transport, photosynthesis, fatty acid oxidation and vitamin metabolism [PMID 16183635]. About the pathway: The biosynthesis of riboflavin is fed by two branches and is built from one molecule of GTP and two molecules of ribulose 5-phosphate. The first committed step in the pathway is catalyzed by GTP cyclohydrolase II which is a bifunctional enzyme also expressing 3,4-dihydroxy-2-butanone 4-phosphate synthase activity. Therefore the enzyme catalyzes the first steps in both branches, i.e. the formation of the pyrimidine and of the carbohydrate from GTP and ribulose-5-phosphate, respectively [PMID 7642114] [PMID 10783978]. The deamination of the reaction product 2,5-diamino-6-ribosylamino-4(3H)-pyrimidinone 5'-phosphate to form 5-amino-6-ribosylamino-2,4(1H,3H)-pyrimidinedione 5'-phosphate is carried out by diaminohydroxyphosphoribosylaminopyrimidine deaminase which activity has been demonstrated in Arabidopsis thaliana [PMID 15208317]. The further metabolization to 5-amino-6-ribitylamino-2,4(1H,3H)-pyrimidinedione occurs by the consecutive action of a reductase and a phosphatase which both have not yet been identified in Arabidopsis. The condensation of that pyrimidine derivative with 3,4-dihydroxy-2-butanone-4-phosphate (from the ribulose 5-phosphate branch) to afford 6,7-dimethyl-8-ribityllumazine is carried out by 6,7-dimethyl-8-ribityllumazine (DMRL) synthase [PMID 10419541], an enzyme with a complex structure of 60 identical 16.5-kDa subunits [PMID 10595538]. The following dismutation of 6,7-dimethyl-8-ribityllumazine to form riboflavin is catalyzed by riboflavin synthase. The dismutation side-product 5-amino-6-ribitylamino-2,4(1H,3H)-pyrimidinedione is than recycled and fed back to the riboflavin biosynthetic route [PMID 15927885]. Beyond the scope of riboflavin biosynthesis the formation of the flavocoenzymes FMN and FAD is catalyzed by two phosphotransferases, i.e. riboflavin kinase and FMN adenylyltransferase, respectively. The former enzyme has been identified and characterized in Arabidopsis actually demonstrating the bifunctional nature of the enzyme as riboflavin synthase/FMN hydrolase [PMID 16183635].
